Glycolysis in Actinomadura montaniterrae

Class: Carbohydrate degradation. Proteins placed by automatic annotation (unreviewed entries).

Sub-pathway: D-glyceraldehyde 3-phosphate and glycerone phosphate from D-glucose
Step 2 of 4: glucose-6-phosphate isomerase (EC 5.3.1.9). Genes: pgi (F9B16_23715, A0A6L3VRW1)
  alpha-D-glucose 6-phosphate = beta-D-fructose 6-phosphate [RHEA:11816]
Step 3 of 4: diphosphate--fructose-6-phosphate 1-phosphotransferase (EC 2.7.1.90). Genes: pfp (F9B16_41045, A0A6L3VN95)
  beta-D-fructose 6-phosphate + diphosphate = beta-D-fructose 1,6-bisphosphate + phosphate + H(+) [RHEA:13613]
Step 4 of 4: fructose-bisphosphate aldolase (EC 4.1.2.13). Genes: fbaA (F9B16_27355, A0A6L3VN39)
  beta-D-fructose 1,6-bisphosphate = D-glyceraldehyde 3-phosphate + dihydroxyacetone phosphate [RHEA:14729]

Sub-pathway: D-glyceraldehyde 3-phosphate from glycerone phosphate
Step 1 of 1: triose-phosphate isomerase (EC 5.3.1.1). Genes: tpiA (F9B16_25615, A0A6L3VQZ0)
  D-glyceraldehyde 3-phosphate = dihydroxyacetone phosphate [RHEA:18585]

Sub-pathway: pyruvate from D-glyceraldehyde 3-phosphate
Step 2 of 5: phosphoglycerate kinase (EC 2.7.2.3). Genes: pgk (F9B16_25610, A0A6L3VNQ1)
  (2R)-3-phosphoglycerate + ATP = (2R)-3-phospho-glyceroyl phosphate + ADP [RHEA:14801]
Step 3 of 5: phosphoglycerate mutase (2,3-diphosphoglycerate-dependent) (EC 5.4.2.11); phosphoglycerate mutase (2,3-diphosphoglycerate-independent) (EC 5.4.2.12). Genes: gpmA (F9B16_06475, A0A6L3W4E2)
  (2R)-2-phosphoglycerate = (2R)-3-phosphoglycerate [RHEA:15901]
Step 4 of 5: phosphopyruvate hydratase (EC 4.2.1.11). Genes: eno (F9B16_38405, A0A6L3VLV0), eno (F9B16_22940, A0A6L3VZ37)
  (2R)-2-phosphoglycerate = phosphoenolpyruvate + H2O [RHEA:10164]
Step 5 of 5: pyruvate kinase (EC 2.7.1.40). Genes: pyk (F9B16_33785, A0A6L3VS22)
  pyruvate + ATP = phosphoenolpyruvate + ADP + H(+) [RHEA:18157]
